Organism: Variovorax guangxiensis. Proteins placed by automatic annotation (unreviewed entries).

Sub-pathway: 3,4-dihydroxybenzoate from 3-dehydroquinate
Step 2 of 2: 3-dehydroshikimate dehydratase (EC 4.2.1.118). Genes: EAH82_17590 (A0A502DIK2), GGD71_001689 (A0A840FMW4)
  3-dehydroshikimate = 3,4-dihydroxybenzoate + H2O [RHEA:24848]

Pathway: 3,4-dihydroxybenzoate biosynthesis (aromatic compound metabolism) in Variovorax guangxiensis.
